Biotin metabolism - Allofrancisella frigidaquae
KEGG pathway afri00780
Organism: Allofrancisella frigidaquae (Prokaryotes > Bacteria > other Gammaproteobacteria > Allofrancisella)
Projected from a reference pathway through KEGG orthologs, so not all of it need apply to this organism.
Only part of this genome's gene assignments is listed here.
Class: Metabolism > Metabolism of cofactors and vitamins

Biotin (vitamin H or vitamin B7) is the essential cofactor of biotin-dependent carboxylases, such as pyruvate carboxylase and acetyl-CoA carboxylase. Mammals cannot synthesize biotin, while in bacteria, fungi, and plants it is synthesized from pimelate thioester through different pathways. In E. coli and many organisms, pimelate thioester is derived from malonyl-ACP. The pathway starts with the methylation to malonyl-ACP methyl ester, followed by the fatty acid chain elongation cycle to form pimeloyl-ACP methyl ester, which is then demethylated to form pimeloyl-ACP. Pimeloyl-ACP is converted to biotin through the final four steps in the biotin bicyclic ring assembly, which are conserved among biotin-producing organisms. In B. subtilis, biotin is derived from pimeloyl-ACP formed by oxidative cleavage of long-chain acyl-ACPs. Some bacteria synthesize biotin from pimeloyl-CoA derived from pimelate. Biotin is covalently attached to biotin-dependent carboxylase by biotin protein ligase, also known as holocarboxylase synthase in mammals, to form an active holocarboxylase. After degradation of the biotinylated carboxylase into biocytin, it is further degraded by biotinidase to release free biotin, which is recycled in holocarboxylase synthesis. Biotin is catabolized by beta-oxidation of the valeric acid side chain or oxidation of sulfur in the heterocyclic ring.

Pimeloyl-ACP biosynthesis, BioC-BioH pathway, malonyl-ACP => pimeloyl-ACP (module M00572, complete in this genome):
Step 1: Malonyl-[acyl-carrier protein] => Malonyl-[acp] methyl ester. S-Adenosyl-L-methionine + Malonyl-[acyl-carrier protein] <=> S-Adenosyl-L-homocysteine + Malonyl-[acp] methyl ester (R09543, EC 2.1.1.197). Catalysed by malonyl-CoA O-methyltransferase: E3E15_04465, E3E15_06165.
Step 2: Malonyl-[acp] methyl ester => 3-Ketoglutaryl-[acp] methyl ester. Malonyl-[acp] methyl ester + Malonyl-[acyl-carrier protein] <=> 3-Ketoglutaryl-[acp] methyl ester + CO2 + Acyl-carrier protein (R10115, EC 2.3.1.179). Catalysed by 3-oxoacyl-[acyl-carrier-protein] synthase II: fabF (E3E15_05775).
Step 3: 3-Ketoglutaryl-[acp] methyl ester => 3-Hydroxyglutaryl-[acp] methyl ester. 3-Ketoglutaryl-[acp] methyl ester + NADPH + H+ <=> 3-Hydroxyglutaryl-[acp] methyl ester + NADP+ (R10116, EC 1.1.1.100). Catalysed by 3-oxoacyl-[acyl-carrier protein] reductase: fabG (E3E15_05785).
Step 4: 3-Hydroxyglutaryl-[acp] methyl ester => Enoylglutaryl-[acp] methyl ester. 3-Hydroxyglutaryl-[acp] methyl ester <=> Enoylglutaryl-[acp] methyl ester + H2O (R10117, EC 4.2.1.59). Catalysed by 3-hydroxyacyl-[acyl-carrier-protein] dehydratase: fabZ (E3E15_01455).
Step 5: Enoylglutaryl-[acp] methyl ester => Glutaryl-[acp] methyl ester. Enoylglutaryl-[acp] methyl ester + NADPH + H+ <=> Glutaryl-[acp] methyl ester + NADP+ (R10118, EC 1.3.1.10). Catalysed by enoyl-[acyl-carrier protein] reductase I: E3E15_04730.
Step 6: Glutaryl-[acp] methyl ester => 3-Ketopimeloyl-[acp] methyl ester. Glutaryl-[acp] methyl ester + Malonyl-[acyl-carrier protein] <=> 3-Ketopimeloyl-[acp] methyl ester + CO2 + Acyl-carrier protein (R10119, EC 2.3.1.179). Catalysed by 3-oxoacyl-[acyl-carrier-protein] synthase II: fabF.
Step 7: 3-Ketopimeloyl-[acp] methyl ester => 3-Hydroxypimeloyl-[acp] methyl ester. 3-Ketopimeloyl-[acp] methyl ester + NADPH + H+ <=> 3-Hydroxypimeloyl-[acp] methyl ester + NADP+ (R10120, EC 1.1.1.100). Catalysed by 3-oxoacyl-[acyl-carrier protein] reductase: fabG.
Step 8: 3-Hydroxypimeloyl-[acp] methyl ester => Enoylpimeloyl-[acp] methyl ester. 3-Hydroxypimeloyl-[acp] methyl ester <=> Enoylpimeloyl-[acp] methyl ester + H2O (R10121, EC 4.2.1.59). Catalysed by 3-hydroxyacyl-[acyl-carrier-protein] dehydratase: fabZ.
Step 9: Enoylpimeloyl-[acp] methyl ester => Pimeloyl-[acyl-carrier protein] methyl ester. Enoylpimeloyl-[acp] methyl ester + NADPH + H+ <=> Pimeloyl-[acyl-carrier protein] methyl ester + NADP+ (R10122, EC 1.3.1.10). Catalysed by enoyl-[acyl-carrier protein] reductase I: E3E15_04730.
Step 10: Pimeloyl-[acyl-carrier protein] methyl ester => Pimeloyl-[acyl-carrier protein]. Pimeloyl-[acyl-carrier protein] methyl ester + H2O <=> Pimeloyl-[acyl-carrier protein] + Methanol (R09725, EC 3.1.1.85). Catalysed by pimeloyl-[acyl-carrier protein] methyl ester esterase: E3E15_04055.

Biotin biosynthesis, pimeloyl-ACP/CoA => biotin (module M00123, complete in this genome):
Step 1: Pimeloyl-[acyl-carrier protein] => 8-Amino-7-oxononanoate. Pimeloyl-[acyl-carrier protein] + L-Alanine <=> 8-Amino-7-oxononanoate + Acyl-carrier protein + CO2 (R10124, EC 2.3.1.47). Catalysed by 8-amino-7-oxononanoate synthase: E3E15_04460.
Step 2: New starting compound: Pimeloyl-CoA => 8-Amino-7-oxononanoate. Pimeloyl-CoA + L-Alanine <=> 8-Amino-7-oxononanoate + CoA + CO2 (R03210, EC 2.3.1.47). Catalysed by 8-amino-7-oxononanoate synthase: E3E15_04460.
Step 3: 8-Amino-7-oxononanoate => 7,8-Diaminononanoate. S-Adenosyl-L-methionine + 8-Amino-7-oxononanoate <=> S-Adenosyl-4-methylthio-2-oxobutanoate + 7,8-Diaminononanoate (R03231, EC 2.6.1.62). Catalysed by adenosylmethionine---8-amino-7-oxononanoate aminotransferase: bioA (E3E15_04450).
Step 4: 7,8-Diaminononanoate => Dethiobiotin. ATP + 7,8-Diaminononanoate + CO2 <=> ADP + Orthophosphate + Dethiobiotin (R03182, EC 6.3.3.3). Catalysed by dethiobiotin synthetase: bioD (E3E15_04470).
Step 5: Dethiobiotin => Biotin. Dethiobiotin + Sulfur donor + 2 S-Adenosyl-L-methionine + 2 e- + 2 H+ <=> Biotin + 2 L-Methionine + 2 5'-Deoxyadenosine (R01078, EC 2.8.1.6). Catalysed by biotin synthase: bioB (E3E15_04455).

Further reactions:
- 8-Amino-7-(carboxyamino)nonanoate => Dethiobiotin. 8-Amino-7-(carboxyamino)nonanoate + ATP <=> Dethiobiotin + ADP + Orthophosphate (R12934, EC 6.3.3.3). Catalysed by dethiobiotin synthetase: bioD.
- Biotin => Biotinyl-5'-AMP. ATP + Biotin <=> Diphosphate + Biotinyl-5'-AMP (R01074, EC 6.3.4.15). Catalysed by BirA family transcriptional regulator, biotin operon repressor / biotin---[acetyl-CoA-carboxylase] ligase: E3E15_04475, E3E15_05265.
- Biotinyl-5'-AMP => Holo-[carboxylase]. Biotinyl-5'-AMP + Apo-[carboxylase] <=> AMP + Holo-[carboxylase] (R05145, EC 6.3.4.15). Catalysed by BirA family transcriptional regulator, biotin operon repressor / biotin---[acetyl-CoA-carboxylase] ligase: E3E15_04475, E3E15_05265.

Modules complete in this genome:
- Biotin biosynthesis, pimeloyl-ACP/CoA => biotin (M00123)
- Pimeloyl-ACP biosynthesis, BioC-BioH pathway, malonyl-ACP => pimeloyl-ACP (M00572)
